# RNA biosynthesis > transcriptional regulation > bZIP  transcription factor superfamily > TGA transcription factor activity > transcriptional co-activator (BOP)

Organism: Medicago truncatula
Source: MapMan bin assignment (PLAZA 5.0)

Genes assigned to this bin (2):
- Medtr1g051025
- Medtr7g090020

Identifier: 15.5.4.4.2
Parent bin: RNA biosynthesis > transcriptional regulation > bZIP  transcription factor superfamily > TGA transcription factor activity
